One subsystem of KBase model GCF_000237865.1, a genome-scale metabolic model of Haloquadratum walsbyi C23: 4 reactions and 9 genes.
The model file names no subsystems; reactions are grouped by the subsystem or pathway that their identifiers have in BiGG, VMH, KEGG or MetaCyc, so a group may be only a fragment of its pathway.

- NAD + Glycerol <-> NADH + H+ + Glycerone in the cytosol. glycerol:NAD+ 2-oxidoreductase (EC 1.1.1.6), encoded by HQRW_RS07435 and HQRW_RS12655.
- ATP + Glycerol <-> ADP + H+ + Glycerol-3-phosphate in the cytosol. ATP:glycerol 3-phosphotransferase (EC 2.7.1.30), encoded by glpK.
- NAD + Glycerol <-> NADH + H+ + D-Glyceraldehyde in the cytosol. Glycerol:NAD+ oxidoreductase (EC 1.1.1.-, 1.1.1.1, 1.1.1.21), encoded by HQRW_RS03980 and HQRW_RS00735 and HQRW_RS05110 and HQRW_RS07250 and HQRW_RS11340.
- H2O + NAD + D-Glyceraldehyde -> NADH + 2 H+ + Glycerate in the cytosol. D-Glyceraldehyde:NAD+ oxidoreductase (EC 1.2.1.3), encoded by HQRW_RS05280.

Genes: HQRW_RS07435, HQRW_RS12655, glpK, HQRW_RS03980, HQRW_RS00735, HQRW_RS05110, HQRW_RS07250, HQRW_RS11340, HQRW_RS05280

Subsystem: Glycerolipid metabolism